A KEGG organism pathway
Organism: Fusarium pseudograminearum (Eukaryotes > Fungi > Ascomycetes > Sordariomycetes)
Derived from the reference map by orthology, which does not show that the pathway is active here.

Genes
FPSE_03734: hypothetical protein [K01539; EC 7.2.2.13]
FPSE_07704: hypothetical protein [K10352]
FPSE_06031: hypothetical protein [K10364]
FPSE_01783: hypothetical protein [K10365]
FPSE_11514: hypothetical protein [K01689; EC 4.2.1.11]
FPSE_11545: hypothetical protein [K01490; EC 3.5.4.6]

Name of this pathway: Cytoskeleton in muscle cells - Fusarium pseudograminearum
KEGG pathway fpu04820
Class: Cellular Processes > Cell motility
